Organism: Rhizobium johnstonii 3841, genome GCF_000009265.1 (Alphaproteobacteria); 2 of 3 orthologous groups of one pathway present.

- SrkA, Homoserine kinase (COG2334; EC 2.7.1.39): RL_RS01220 (WP_011650040.1, 973 aa), RL_RS05355 (WP_011650765.1, 321 aa), RL_RS06185 (WP_011650914.1, 327 aa), RL_RS06360 (WP_011650947.1, 244 aa), RL_RS16060 (WP_011652622.1, 245 aa), RL_RS25490 (WP_011654694.1, 268 aa)
- ThrC, Threonine synthase (COG0498; EC 4.2.3.1): RL_RS05510 (WP_011650794.1, 474 aa)
Not found in this genome: ThrB (COG0083)

Pathway or system: Threonine biosynthesis.
